Biotin biosynthesis in Leptospira idonii

Class: Cofactor biosynthesis. Proteins placed by automatic annotation (unreviewed entries).

Sub-pathway: 7,8-diaminononanoate from 8-amino-7-oxononanoate (SAM route)
Step 1 of 1: adenosylmethionine--8-amino-7-oxononanoate transaminase (EC 2.6.1.62). Genes: bioA (EHS15_02295, A0A4R9M1U7)
  (8S)-8-amino-7-oxononanoate + S-adenosyl-L-methionine = S-adenosyl-4-methylsulfanyl-2-oxobutanoate + (7R,8S)-7,8-diammoniononanoate [RHEA:16861]

Sub-pathway: biotin from 7,8-diaminononanoate
Step 1 of 2: dethiobiotin synthase (EC 6.3.3.3). Genes: bioD (EHS15_02290, A0A4R9M6B4)
  (7R,8S)-7,8-diammoniononanoate + CO2 + ATP = (4R,5S)-dethiobiotin + ADP + phosphate + 3 H(+) [RHEA:15805]
  (7R,8S)-8-amino-7-(carboxyamino)nonanoate + ATP = (4R,5S)-dethiobiotin + ADP + phosphate + H(+) [RHEA:63684]
Step 2 of 2: biotin synthase (EC 2.8.1.6). Genes: bioB (EHS15_02300, A0A4R9M214)
  (4R,5S)-dethiobiotin + (sulfur carrier)-SH + 2 reduced [2Fe-2S]-[ferredoxin] + 2 S-adenosyl-L-methionine = (sulfur carrier)-H + biotin + 2 5'-deoxyadenosine + 2 L-methionine + 2 oxidized [2Fe-2S]-[ferredoxin] [RHEA:22060]
